A KEGG organism pathway
Organism: Mucilaginibacter gotjawali (Prokaryotes > Bacteria > Bacteroidota > Mucilaginibacter)
Derived from the reference map by orthology, which does not show that the pathway is active here.

Reaction sequence 1:
1) UMP <=> UDP. ATP + UMP <=> ADP + UDP (R00158, EC 2.7.4.22). Catalysed by uridylate kinase: pyrH (MgSA37_00636).
2) UDP <=> UTP. ATP + UDP <=> ADP + UTP (R00156, EC 2.7.4.6). Catalysed by nucleoside-diphosphate kinase: ndk (MgSA37_00203).
3) UTP => CTP. ATP + UTP + Ammonia <=> ADP + Orthophosphate + CTP (R00571, EC 6.3.4.2). Catalysed by CTP synthase: pyrG (MgSA37_03406). Alternatively: ATP + UTP + L-Glutamine + H2O <=> ADP + Orthophosphate + CTP + L-Glutamate (R00573, EC 6.3.4.2). Catalysed by CTP synthase: pyrG.
4) CTP <=> CDP. ATP + CDP <=> ADP + CTP (R00570, EC 2.7.4.6). Catalysed by nucleoside-diphosphate kinase: ndk.

Reaction sequence 2:
1) ADP => dADP. dADP + Thioredoxin disulfide + H2O <=> Thioredoxin + ADP (R02017, EC 1.17.4.1). Catalysed by ribonucleoside-diphosphate reductase alpha chain: nrdA (MgSA37_04113); ribonucleoside-diphosphate reductase beta chain: nrdB (MgSA37_04114).
2) dADP => dATP. ATP + dADP <=> ADP + dATP (R01137, EC 2.7.4.6). Catalysed by nucleoside-diphosphate kinase: ndk.
3) New starting compound: GDP => dGDP. dGDP + Thioredoxin disulfide + H2O <=> GDP + Thioredoxin (R02019, EC 1.17.4.1). Catalysed by ribonucleoside-diphosphate reductase alpha chain: nrdA; ribonucleoside-diphosphate reductase beta chain: nrdB.
4) dGDP => dGTP. ATP + dGDP <=> ADP + dGTP (R01857, EC 2.7.4.6). Catalysed by nucleoside-diphosphate kinase: ndk.
5) New starting compound: CDP => dCDP. dCDP + Thioredoxin disulfide + H2O <=> Thioredoxin + CDP (R02024, EC 1.17.4.1). Catalysed by ribonucleoside-diphosphate reductase alpha chain: nrdA; ribonucleoside-diphosphate reductase beta chain: nrdB.
6) dCDP <=> dCTP. ATP + dCDP <=> ADP + dCTP (R02326, EC 2.7.4.6). Catalysed by nucleoside-diphosphate kinase: ndk.
7) New starting compound: UDP => dUDP. dUDP + Thioredoxin disulfide + H2O <=> Thioredoxin + UDP (R02018, EC 1.17.4.1). Catalysed by ribonucleoside-diphosphate reductase alpha chain: nrdA; ribonucleoside-diphosphate reductase beta chain: nrdB.
8) dUDP <=> dUTP. ATP + dUDP <=> ADP + dUTP (R02331, EC 2.7.4.6). Catalysed by nucleoside-diphosphate kinase: ndk.

Reaction sequence 3:
1) L-Glutamine => Carbamoyl phosphate. 2 ATP + L-Glutamine + HCO3- + H2O <=> 2 ADP + Orthophosphate + L-Glutamate + Carbamoyl phosphate (R00575, EC 6.3.5.5). Catalysed by carbamoyl-phosphate synthase small subunit: carA (MgSA37_04091).
2) Carbamoyl phosphate => N-Carbamoyl-L-aspartate. Carbamoyl phosphate + L-Aspartate <=> Orthophosphate + N-Carbamoyl-L-aspartate (R01397, EC 2.1.3.2). Catalysed by aspartate carbamoyltransferase catalytic subunit: pyrB (MgSA37_01504).
3) N-Carbamoyl-L-aspartate <=> (S)-Dihydroorotate. (S)-Dihydroorotate + H2O <=> N-Carbamoyl-L-aspartate (R01993, EC 3.5.2.3). Catalysed by dihydroorotase: allB (MgSA37_01770), pyrC (MgSA37_02296).
4) (S)-Dihydroorotate <=> Orotate. (S)-Dihydroorotate + Quinone <=> Orotate + Hydroquinone (R01868, EC 1.3.5.2). Catalysed by dihydroorotate dehydrogenase: pyrD (MgSA37_03529).
5) Orotate + 5-Phospho-alpha-D-ribose 1-diphosphate <=> Orotidine 5'-phosphate. Orotidine 5'-phosphate + Diphosphate <=> Orotate + 5-Phospho-alpha-D-ribose 1-diphosphate (R01870, EC 2.4.2.10). Catalysed by orotate phosphoribosyltransferase: pyrE (MgSA37_03199).
6) Orotidine 5'-phosphate => UMP. Orotidine 5'-phosphate <=> UMP + CO2 (R00965, EC 4.1.1.23). Catalysed by orotidine-5'-phosphate decarboxylase: MgSA37_03409.

Reaction sequence 4 (genes listed for only part of it):
1) UDP => dUDP. Reaction R02018 (nrdA, nrdB), as in step 7 of reaction sequence 2.
2) dUDP <=> dUTP. Reaction R02331 (ndk), as in step 8 of reaction sequence 2.
3) dUTP => dUMP. dUTP + H2O <=> dUMP + Diphosphate (R02100, EC 3.6.1.23). Catalysed by dUTP diphosphatase: dut (MgSA37_04339).
4) dUMP => dTMP. Reaction R02101 or R06613. No gene is listed for this step.
5) dTMP => dTDP. ATP + dTMP <=> ADP + dTDP (R02094, EC 2.7.4.9). Catalysed by dTMP kinase: tmk (MgSA37_03171).
6) dTDP <=> dTTP. ATP + dTDP <=> ADP + dTTP (R02093, EC 2.7.4.6). Catalysed by nucleoside-diphosphate kinase: ndk.

Further reactions:
* 3-Oxopropanoate => 3-Hydroxypropanoate. 3-Hydroxypropanoate + NADP+ <=> 3-Oxopropanoate + NADPH + H+ (R09289, EC 1.1.1.-). Catalysed by 3-hydroxy acid dehydrogenase / malonic semialdehyde reductase: ydfG_1 (MgSA37_01286).
* Uracil => UMP. UMP + Diphosphate <=> Uracil + 5-Phospho-alpha-D-ribose 1-diphosphate (R00966, EC 2.4.2.9). Catalysed by pyrimidine operon attenuation protein / uracil phosphoribosyltransferase: pyrR_1 (MgSA37_01461), pyrR_2 (MgSA37_01506).
* UMP => Uridine. UMP + H2O <=> Uridine + Orthophosphate (R00963, EC 3.1.3.5). Catalysed by 5'-nucleotidase: yfkN (MgSA37_02025); 5'-nucleotidase: nagD_1 (MgSA37_01898).
* Uridine => UMP. ATP + Uridine <=> ADP + UMP (R00964, EC 2.7.1.48). Catalysed by uridine kinase: udk (MgSA37_02902).
* Uridine => UMP. UTP + Uridine <=> UDP + UMP (R00967). Catalysed by uridine kinase: udk.
* Uridine => UMP. GTP + Uridine <=> GDP + UMP (R00968, EC 2.7.1.48). Catalysed by uridine kinase: udk.
* Uridine => UMP. ITP + Uridine <=> IDP + UMP (R00970). Catalysed by uridine kinase: udk.
* Uridine <=> Uracil. Uridine + Orthophosphate <=> Uracil + alpha-D-Ribose 1-phosphate (R01876, EC 2.4.2.2). Catalysed by purine/pyrimidine-nucleoside phosphorylase: MgSA37_04170.
* Uridine => UMP. dGTP + Uridine <=> dGDP + UMP (R01880). Catalysed by uridine kinase: udk.
* Uridine => UMP. dTTP + Uridine <=> dTDP + UMP (R02097). Catalysed by uridine kinase: udk.
* Uridine => UMP. dCTP + Uridine <=> dCDP + UMP (R02327). Catalysed by uridine kinase: udk.
* Uridine => UMP. dUTP + Uridine <=> dUDP + UMP (R02332). Catalysed by uridine kinase: udk.
* dUMP => dUDP. ATP + dUMP <=> ADP + dUDP (R02098, EC 2.7.4.9). Catalysed by dTMP kinase: tmk.
* dUMP => Deoxyuridine. dUMP + H2O <=> Deoxyuridine + Orthophosphate (R02102, EC 3.1.3.5). Catalysed by 5'-nucleotidase: yfkN; 5'-nucleotidase: nagD_1.
* Deoxyuridine => dUMP. ATP + Deoxyuridine <=> ADP + dUMP (R02099, EC 2.7.1.21). Catalysed by thymidine kinase: tdk (MgSA37_04073).
* Deoxyuridine <=> Uracil. Deoxyuridine + Orthophosphate <=> Uracil + 2-Deoxy-D-ribose 1-phosphate (R02484, EC 2.4.2.4). Catalysed by thymidine phosphorylase: pdp (MgSA37_00037).
* dTMP => Thymidine. dTMP + H2O <=> Thymidine + Orthophosphate (R01569, EC 3.1.3.5). Catalysed by 5'-nucleotidase: yfkN; 5'-nucleotidase: nagD_1.
* Thymidine => dTMP. ATP + Thymidine <=> ADP + dTMP (R01567, EC 2.7.1.21). Catalysed by thymidine kinase: tdk.
* Thymidine <=> Thymine + 2-Deoxy-D-ribose 1-phosphate. Thymidine + Orthophosphate <=> Thymine + 2-Deoxy-D-ribose 1-phosphate (R01570, EC 2.4.2.2, 2.4.2.4). Catalysed by thymidine phosphorylase: pdp; purine/pyrimidine-nucleoside phosphorylase: MgSA37_04170.
* dTTP => dTMP. dTTP + H2O <=> dTMP + Diphosphate (R11323, EC 3.6.1.-). Catalysed by nucleoside triphosphate pyrophosphatase: maf (MgSA37_01796).
* UTP => UMP. UTP + H2O <=> UMP + Diphosphate (R00662, EC 3.6.1.-). Catalysed by nucleoside triphosphate pyrophosphatase: maf.
* CTP => CMP. CTP + H2O <=> CMP + Diphosphate (R00515, EC 3.6.1.-). Catalysed by nucleoside triphosphate pyrophosphatase: maf.
* Cytosine <=> Cytidine. Cytidine + Orthophosphate <=> Cytosine + alpha-D-Ribose 1-phosphate (R02296, EC 2.4.2.2). Catalysed by purine/pyrimidine-nucleoside phosphorylase: MgSA37_04170.
* Cytidine => CMP. ATP + Cytidine <=> ADP + CMP (R00513, EC 2.7.1.48). Catalysed by uridine kinase: udk.
* CMP => Cytidine. CMP + H2O <=> Cytidine + Orthophosphate (R00511, EC 3.1.3.5). Catalysed by 5'-nucleotidase: yfkN; 5'-nucleotidase: nagD_1.
* Cytidine => CMP. UTP + Cytidine <=> UDP + CMP (R00516). Catalysed by uridine kinase: udk.
* CMP <=> CDP. ATP + CMP <=> ADP + CDP (R00512, EC 2.7.4.25). Catalysed by CMP/dCMP kinase: cmk (MgSA37_01341).
* dCMP => dUMP. dCMP + H2O <=> dUMP + Ammonia (R01663, EC 3.5.4.12). Catalysed by dCMP deaminase: ribD_1 (MgSA37_01342).
* dCMP => Deoxycytidine. dCMP + H2O <=> Deoxycytidine + Orthophosphate (R01664, EC 3.1.3.5). Catalysed by 5'-nucleotidase: yfkN; 5'-nucleotidase: nagD_1.
* Deoxycytidine => dCMP. ATP + Deoxycytidine <=> ADP + dCMP (R01666, EC 2.7.1.74). Catalysed by deoxyadenosine/deoxycytidine kinase: dck (MgSA37_03401).
* dCMP <=> dCDP. ATP + dCMP <=> ADP + dCDP (R01665, EC 2.7.4.25). Catalysed by CMP/dCMP kinase: cmk.
* 2'-Deoxy-5-hydroxymethylcytidine-5'-diphosphate => 2'-Deoxy-5-hydroxymethylcytidine-5'-triphosphate. 2'-Deoxy-5-hydroxymethylcytidine-5'-diphosphate + ATP <=> 2'-Deoxy-5-hydroxymethylcytidine-5'-triphosphate + ADP (R00139, EC 2.7.4.6). Catalysed by nucleoside-diphosphate kinase: ndk.
* Deoxycytidine => Deoxyuridine. Deoxycytidine + H2O <=> Deoxyuridine + Ammonia (R02485, EC 3.5.4.5). Catalysed by cytidine deaminase: cdd (MgSA37_00915).
* dCTP => dUTP. dCTP + H2O <=> dUTP + Ammonia (R02325, EC 3.5.4.13). Catalysed by dCTP deaminase: dcd (MgSA37_04298).
* Cytidine => CMP. GTP + Cytidine <=> GDP + CMP (R00517, EC 2.7.1.48). Catalysed by uridine kinase: udk.
* Cytidine => CMP. dATP + Cytidine <=> dADP + CMP (R01548). Catalysed by uridine kinase: udk.
* Cytidine => Uridine. Cytidine + H2O <=> Uridine + Ammonia (R01878, EC 3.5.4.5). Catalysed by cytidine deaminase: cdd.
* Cytidine => CMP. dGTP + Cytidine <=> dGDP + CMP (R02091). Catalysed by uridine kinase: udk.
* Cytidine => CMP. dCTP + Cytidine <=> dCDP + CMP (R02371). Catalysed by uridine kinase: udk.
* Cytidine => CMP. dUTP + Cytidine <=> dUDP + CMP (R02372). Catalysed by uridine kinase: udk.

Name of this pathway: Pyrimidine metabolism - Mucilaginibacter gotjawali
KEGG pathway mgot00240
Class: Metabolism > Nucleotide metabolism

Modules complete in this genome:
* Pyrimidine ribonucleotide biosynthesis, UMP => UDP/UTP,CDP/CTP (M00052)
* Deoxyribonucleotide biosynthesis, ADP/GDP/CDP/UDP => dATP/dGTP/dCTP/dUTP (M00053)
